Organism: Fluviicoccus keumensis. Proteins placed by automatic annotation (unreviewed entries).

Sub-pathway: IMP from 5-formamido-1-(5-phospho-D-ribosyl)imidazole-4-carboxamide
Step 1 of 1: IMP cyclohydrolase (EC 3.5.4.10); phosphoribosylaminoimidazolecarboxamide formyltransferase (EC 2.1.2.3). Genes: purH (EV700_3047, A0A4Q7YJ25)
  IMP + H2O = 5-formamido-1-(5-phospho-D-ribosyl)imidazole-4-carboxamide [RHEA:18445]
  (6R)-10-formyltetrahydrofolate + 5-amino-1-(5-phospho-beta-D-ribosyl)imidazole-4-carboxamide = 5-formamido-1-(5-phospho-D-ribosyl)imidazole-4-carboxamide + (6S)-5,6,7,8-tetrahydrofolate [RHEA:22192]

Sub-pathway: N(1)-(5-phospho-D-ribosyl)glycinamide from 5-phospho-alpha-D-ribose 1-diphosphate
Step 1 of 2: amidophosphoribosyltransferase (EC 2.4.2.14). Genes: purF (EV700_0085, A0A4Q7ZDR1)
  5-phospho-beta-D-ribosylamine + L-glutamate + diphosphate = 5-phospho-alpha-D-ribose 1-diphosphate + L-glutamine + H2O [RHEA:14905]
Step 2 of 2: phosphoribosylamine--glycine ligase (EC 6.3.4.13). Genes: purD (EV700_3046, A0A4Q7YJ84)
  5-phospho-beta-D-ribosylamine + glycine + ATP = N(1)-(5-phospho-beta-D-ribosyl)glycinamide + ADP + phosphate + H(+) [RHEA:17453]

Sub-pathway: N(2)-formyl-N(1)-(5-phospho-D-ribosyl)glycinamide from N(1)-(5-phospho-D-ribosyl)glycinamide (10-formyl THF route)
Step 1 of 1: phosphoribosylglycinamide formyltransferase 1 (EC 2.1.2.2). Genes: purN (EV700_2134, A0A4Q7Z6H3)
  N(1)-(5-phospho-beta-D-ribosyl)glycinamide + (6R)-10-formyltetrahydrofolate = N(2)-formyl-N(1)-(5-phospho-beta-D-ribosyl)glycinamide + (6S)-5,6,7,8-tetrahydrofolate + H(+) [RHEA:15053]

Sub-pathway: N(2)-formyl-N(1)-(5-phospho-D-ribosyl)glycinamide from N(1)-(5-phospho-D-ribosyl)glycinamide (formate route)
Step 1 of 1: phosphoribosylglycinamide formyltransferase 2 (EC 6.3.1.21). Genes: purT (EV700_0262, A0A4Q7Z9T0)
  N(1)-(5-phospho-beta-D-ribosyl)glycinamide + formate + ATP = N(2)-formyl-N(1)-(5-phospho-beta-D-ribosyl)glycinamide + ADP + phosphate + H(+) [RHEA:24829]

Sub-pathway: 5-amino-1-(5-phospho-D-ribosyl)imidazole from N(2)-formyl-N(1)-(5-phospho-D-ribosyl)glycinamide
Step 1 of 2: phosphoribosylformylglycinamidine synthase (EC 6.3.5.3). Genes: purL (EV700_0486, A0A4Q7ZC07)
  N(2)-formyl-N(1)-(5-phospho-beta-D-ribosyl)glycinamide + L-glutamine + ATP + H2O = 2-formamido-N(1)-(5-O-phospho-beta-D-ribosyl)acetamidine + L-glutamate + ADP + phosphate + H(+) [RHEA:17129]
Step 2 of 2: phosphoribosylformylglycinamidine cyclo-ligase (EC 6.3.3.1). Genes: purM (EV700_2135, A0A4V2G5L4)
  2-formamido-N(1)-(5-O-phospho-beta-D-ribosyl)acetamidine + ATP = 5-amino-1-(5-phospho-beta-D-ribosyl)imidazole + ADP + phosphate + H(+) [RHEA:23032]

Sub-pathway: 5-amino-1-(5-phospho-D-ribosyl)imidazole-4-carboxylate from 5-amino-1-(5-phospho-D-ribosyl)imidazole (N5-CAIR route)
Step 1 of 2: 5-(carboxyamino)imidazole ribonucleotide synthase (EC 6.3.4.18). Genes: purK (EV700_3185, A0A4Q7YHH2)
  5-amino-1-(5-phospho-beta-D-ribosyl)imidazole + hydrogencarbonate + ATP = 5-carboxyamino-1-(5-phospho-D-ribosyl)imidazole + ADP + phosphate + 2 H(+) [RHEA:19317]
Step 2 of 2: 5-(carboxyamino)imidazole ribonucleotide mutase (EC 5.4.99.18). Genes: purE (EV700_3184, A0A4Q7YK05)
  5-carboxyamino-1-(5-phospho-D-ribosyl)imidazole + H(+) = 5-amino-1-(5-phospho-D-ribosyl)imidazole-4-carboxylate [RHEA:13193]

Sub-pathway: 5-amino-1-(5-phospho-D-ribosyl)imidazole-4-carboxamide from 5-amino-1-(5-phospho-D-ribosyl)imidazole-4-carboxylate
Step 1 of 2: phosphoribosylaminoimidazolesuccinocarboxamide synthase (EC 6.3.2.6). Genes: purC (EV700_2041, A0A4Q7Z692)
  5-amino-1-(5-phospho-D-ribosyl)imidazole-4-carboxylate + L-aspartate + ATP = (2S)-2-[5-amino-1-(5-phospho-beta-D-ribosyl)imidazole-4-carboxamido]succinate + ADP + phosphate + 2 H(+) [RHEA:22628]
Step 2 of 2: adenylosuccinate lyase (EC 4.3.2.2). Genes: EV700_2034 (A0A4Q7Z6E2)
  N(6)-(1,2-dicarboxyethyl)-AMP = fumarate + AMP [RHEA:16853]
  (2S)-2-[5-amino-1-(5-phospho-beta-D-ribosyl)imidazole-4-carboxamido]succinate = 5-amino-1-(5-phospho-beta-D-ribosyl)imidazole-4-carboxamide + fumarate [RHEA:23920]

Sub-pathway: formate from 10-formyl-5,6,7,8-tetrahydrofolate
Step 1 of 1: formyltetrahydrofolate deformylase (EC 3.5.1.10). Genes: purU (EV700_1167, A0A4Q7ZA71)
  (6R)-10-formyltetrahydrofolate + H2O = (6S)-5,6,7,8-tetrahydrofolate + formate + H(+) [RHEA:19833]

Pathway: IMP biosynthesis via de novo pathway (purine metabolism) in Fluviicoccus keumensis.
